EMBL GEMs Thauera chlorobenzoica 3CB1: genome-scale metabolic model of Thauera chlorobenzoica 3CB1
Built automatically with CarveMe from the RefSeq genome (Machado et al. 2018, PMID 30192979).

The model has 1569 reactions, 1152 metabolites and 770 genes. Metabolites by compartment: cytosol 838, periplasm 200, extracellular space 114.
The model file names no subsystems; reactions are grouped by the subsystem or pathway that their identifiers have in BiGG, VMH, KEGG or MetaCyc, so a group may be only a fragment of its pathway.

Subsystems (reactions, genes):
- Glycerophospholipid metabolism: 181, 19
- Cofactor and Prosthetic Group Biosynthesis: 133, 124
- Transport, Inner Membrane: 118, 36
- Exchange and demand reactions: 117, 0
- Cell Envelope Biosynthesis: 112, 43
- Nucleotide Salvage Pathway: 71, 45
- Membrane Lipid Metabolism: 58, 47
- Transport, Outer Membrane Porin: 56, 2
- Alternate Carbon Metabolism: 51, 56
- Lipopolysaccharide Biosynthesis / Recycling: 43, 24
- Transport: 38, 41
- Inorganic Ion Transport and Metabolism: 35, 24
- Arginine and proline metabolism: 29, 26
- Murein Recycling: 27, 18
- PHAs Metabolism: 24, 3
- Transport, Outer Membrane: 23, 10
- Tyrosine, Tryptophan, and Phenylalanine Metabolism: 22, 28
- Transport, extracellular: 21, 16
- Purine and Pyrimidine Biosynthesis: 20, 20
- Methionine Metabolism: 19, 14
- Glycolysis / Gluconeogenesis: 19, 20
- Aromatic Compound degradation: 18, 22
- Lysine metabolism: 16, 7
- Oxidative Phosphorylation: 16, 35
- Valine, leucine, and isoleucine metabolism: 15, 13
- Histidine metabolism: 14, 18
- Threonine and Lysine Metabolism: 13, 14
- Folate Metabolism: 13, 18
- Aromatic Compounds Degradation, B Ketoadipate pathway: 12, 6
- Cysteine Metabolism: 12, 16
- Reactions with no subsystem: 12, 11
- Murein Biosynthesis: 12, 6
- Alanine and Aspartate Metabolism: 11, 10
- Citric Acid Cycle: 10, 15
- Pyruvate metabolism: 9, 11
- Vitamins and Cofactor Biosynthesis: 8, 6
- 4 hydroxyphenylacetate catabolism: 7, 2
- Amino acids and related molecules: 7, 4
- Pentose phosphate pathway: 7, 6
- Glycine and Serine Metabolism: 6, 7
- Anaplerotic Reactions: 6, 6
- Lipids: 5, 2
- Carbohydrates and related molecules: 5, 1
- Methylglyoxal Metabolism: 5, 5
- Fatty acid activation: 5, 3
- Glutamate metabolism: 5, 7
- TCA cycle: 4, 6
- Fatty Acid Degradation: 3, 5
- Butanoate metabolism: 3, 2
- Lysine biosynthesis: 3, 2
- Amino Acid Metabolism: 3, 4
- Sulfur metabolism: 3, 2
- Pyrimidine metabolism: 3, 2
- Valine, leucine and isoleucine degradation: 3, 4
- Nitrogen metabolism: 3, 4
- Glycine, serine, alanine, and threonine metabolism: 3, 2
- Central Metabolism: 3, 4
- Purine synthesis: 2, 1
- Glycerolipid metabolism: 2, 3
- Glycine, serine and threonine metabolism: 2, 1
- Nucleotide Metabolism: 2, 2
- Purine metabolism: 2, 0
- Folate biosynthesis: 2, 1
- Riboflavin metabolism: 2, 4
- Energy Metabolism: 2, 2
- Glyoxylate and dicarboxylate metabolism: 2, 5
- NAD Metabolism: 2, 1
- Biomass and maintenance functions: 2, 3
- Gluconeogenesis: 2, 3
- Respiration: 2, 2
- Benzoate degradation: 1, 3
- Urea cycle and metabolism of amino groups: 1, 1
- Aminosugars metabolism: 1, 0
- Carbohydrate Metabolism: 1, 0
- Propanoate metabolism: 1, 3
- Nucleotides and nucleic acids: 1, 0
- Coenzymes and prosthetic groups: 1, 1
- Purine metabolism (De novo): 1, 2
- Stickland Reaction: 1, 1
- Redox Metabolism: 1, 1
- Other Amino Acid Metabolism: 1, 1
- Other function: 1, 1
- Transport, ABC system: 1, 0
- Alternate Carbon and Nitrogen source, Amines and Polyamines Metabolism: 1, 1
- Phenylacetyl-CoA pathway: 1, 3
- Fructose and mannose metabolism: 1, 1
- Methane metabolism: 1, 2
- Wood Ljungadhl Pathway: 1, 2
- Phosphate and sulfur: 1, 0
- Membrane bioenergetics: 1, 1
- Photosynthesis: 1, 0
- Respiratory chain: 1, 0
- Calvin cycle/Pentose phosphate pathway: 1, 1
- Tyrosine metabolism: 1, 1
- Terpenoid backbone biosynthesis: 1, 1
- Channel-type facilitator: 1, 5
- Anaplerotic Pathway: 1, 0
- Polyprenyl Metabolism: 1, 1
- Inositol phosphate metabolism: 1, 0
- 1 2 Propanediol Catabolism: 1, 0
- Inositol Metabolism: 1, 0
- Nicotinate and nicotinamide metabolism: 1, 1
- Other: 1, 0
- Nitrite metabolism: 1, 1
- Aromatic Acid Breakdown: 1, 0
- Phenylalanine metabolism: 1, 0
- Nucleotides: 1, 2
- Alanine, aspartate and glutamate metabolism: 1, 1
- Oxidoreduction of electron transfer metabolites: 1, 1
- SUCC transport: 1, 1
- Cofactor and Prosthetic Group Metabolism: 1, 3
- ATP-driven transport: 1, 5
- Thiamine metabolism: 1, 0

Biomass reaction Biomass reaction: 0.000215957 10-Formyltetrahydrofolate + 0.497466 L-Alanine + 0.000215957 S-Adenosyl-L-methionine + 0.286451 L-Arginine + 0.233442 L-Asparagine + 0.233442 L-Aspartate + 52.4155 ATP + 0.00504062 Calcium + 0.00504062 Chloride + 0.000557809 Coenzyme A + 9.68419e-05 Co2+ + 0.129292 CTP + 0.000686609 Cu2+ + 0.0886878 L-Cysteine + 0.0253397 DATP + 0.0261638 DCTP + 0.0261638 DGTP + 0.0253397 DTTP + 0.000215957 Flavin adenine dinucleotide oxidized + 0.00650293 Fe2+ + 0.00756142 Fe3+ + 0.254849 L-Glutamine + 0.254849 L-Glutamate + 0.59329 Glycine + 0.208303 GTP + 47.0666 H2O + 0.0917461 L-Histidine + 0.281354 L-Isoleucine + 0.189029 Potassium + 0.436303 L-Leucine + 0.332324 L-Lysine + 0.148832 L-Methionine + 0.00840103 Magnesium + 0.000215957 5,10-Methylenetetrahydrofolate + 0.000669178 Mn2+ + 9.68419e-05 Menaquinol 8 + 0.00177318 Nicotinamide adenine dinucleotide + 0.000432883 Nicotinamide adenine dinucleotide phosphate + 0.179414 L-Phenylalanine + 0.214074 L-Proline + 0.000215957 Pyridoxal 5'-phosphate + 0.000215957 Riboflavin + 0.208977 L-Serine + 0.004201 Sulfate + 0.000215957 5,6,7,8-Tetrahydrofolate + 0.000215957 Thiamine diphosphate + 0.245675 L-Threonine + 0.0550478 L-Tryptophan + 0.133541 L-Tyrosine + 0.0968419 Undecaprenyl-diphospho-N-acetylmuramoyl-(N-acetylglucosamine)-L-ala-D-glu-meso-2,6-diaminopimeloyl-D-ala-D-ala + 0.139553 UTP + 0.409798 L-Valine + 0.000330231 Zinc => 52.2462 ADP + 52.2462 H+ + 52.242 Phosphate + 0.749462 Diphosphate